A KEGG organism pathway
Organism: Advenella kashmirensis (Prokaryotes > Bacteria > Betaproteobacteria > Advenella)
Projected from a reference pathway through KEGG orthologs, so not all of it need apply to this organism.

Reactions:
* dTDP-4-oxo-6-deoxy-D-glucose <=> dTDP-4-dehydro-beta-L-rhamnose (R06514, EC 5.1.3.13). Catalysed by dTDP-4-dehydrorhamnose 3,5-epimerase: TKWG_24005.
* dTDP-4-dehydro-beta-L-rhamnose => dTDP-L-rhamnose. dTDP-L-rhamnose + NADP+ <=> dTDP-4-dehydro-beta-L-rhamnose + NADPH + H+ (R02777, EC 1.1.1.133). Catalysed by dTDP-4-dehydrorhamnose reductase: TKWG_10520.
* D-Glucose 1-phosphate <=> D-Glucose 6-phosphate (R08639, EC 5.4.2.2). Catalysed by phosphomannomutase / phosphoglucomutase: TKWG_20385.
* 1D-myo-Inositol 3-phosphate => myo-Inositol. 1D-myo-Inositol 3-phosphate + H2O <=> myo-Inositol + Orthophosphate (R01187, EC 3.1.3.25). Catalysed by myo-inositol-1(or 4)-monophosphatase: TKWG_17130, TKWG_18590.

Name of this pathway: Streptomycin biosynthesis - Advenella kashmirensis
KEGG pathway aka00521
Class: Metabolism > Biosynthesis of other secondary metabolites
